Exchange with the medium in the metabolic network seed_Seed160488_1 of Pseudomonas putida (strain ATCC 47054 / DSM 6125 / CFBP 8728 / NCIMB 11950 / KT2440)

- (EX_cpd00067_e): H(+) [extracellular region] <=> H(+) [model boundary]
- (EX_cpd01171_e): galactitol [extracellular region] <=> galactitol [model boundary]
- (EX_cpd00222_e): D-gluconate [extracellular region] <=> D-gluconate [model boundary]
- (EX_cpd00540_e): glycine betaine [extracellular region] <=> glycine betaine [model boundary]
- (EX_cpd00100_e): glycerol [extracellular region] <=> glycerol [model boundary]
- (EX_cpd00033_e): glycine [extracellular region] <=> glycine [model boundary]
- (EX_cpd00531_e): Hg(2+) [extracellular region] <=> Hg(2+) [model boundary]
- (EX_cpd00322_e): L-isoleucine [extracellular region] <=> L-isoleucine [model boundary]
- (EX_cpd03048_e): 2-hydroxyethane-1-sulfonate [extracellular region] <=> 2-hydroxyethane-1-sulfonate [model boundary]
- (EX_cpd00205_e): K(+) [extracellular region] <=> K(+) [model boundary]
- (EX_cpd00159_e): (S)-lactate [extracellular region] <=> (S)-lactate [model boundary]
- (EX_cpd00395_e): L-cysteate [extracellular region] <=> L-cysteate [model boundary]
- (EX_cpd00637_e): D-methionine [extracellular region] <=> D-methionine [model boundary]
- (EX_cpd00060_e): L-methionine [extracellular region] <=> L-methionine [model boundary]
- (EX_cpd00254_e): Mg(2+) [extracellular region] <=> Mg(2+) [model boundary]
- (EX_cpd00030_e): Mn(2+) [extracellular region] <=> Mn(2+) [model boundary]
- (EX_cpd11574_e): molybdate [extracellular region] <=> molybdate [model boundary]
- (EX_cpd08023_e): methanesulfonate [extracellular region] <=> methanesulfonate [model boundary]
- glutaconyl-CoA decarboxylase (EX_cpd00971_e): Na(+) [extracellular region] <=> Na(+) [model boundary]. EC 7.2.4.5
- (EX_cpd00075_e): nitrite [extracellular region] <=> nitrite [model boundary]
- (EX_cpd00013_e): NH4(+) [extracellular region] <=> NH4(+) [model boundary]
- (EX_cpd00355_e): beta-nicotinamide D-ribonucleotide [extracellular region] <=> beta-nicotinamide D-ribonucleotide [model boundary]
- (EX_cpd00209_e): nitrate [extracellular region] <=> nitrate [model boundary]
- (EX_cpd00007_e): O2 [extracellular region] <=> O2 [model boundary]
- (EX_cpd00064_e): L-ornithine [extracellular region] <=> L-ornithine [model boundary]
- (EX_cpd00066_e): L-phenylalanine [extracellular region] <=> L-phenylalanine [model boundary]
- (EX_cpd00012_e): diphosphate [extracellular region] <=> diphosphate [model boundary]
- (EX_cpd00118_e): putrescine [extracellular region] <=> putrescine [model boundary]
- (EX_cpd00105_e): D-ribose [extracellular region] <=> D-ribose [model boundary]
- (EX_cpd00588_e): D-sorbitol [extracellular region] <=> D-sorbitol [model boundary]
- (EX_cpd00054_e): L-serine [extracellular region] <=> L-serine [model boundary]
- (EX_cpd00048_e): sulfate [extracellular region] <=> sulfate [model boundary]
- (EX_cpd00264_e): spermidine [extracellular region] <=> spermidine [model boundary]
- (EX_cpd00036_e): succinate [extracellular region] <=> succinate [model boundary]
- (EX_cpd09878_e): sulfoacetate [extracellular region] <=> sulfoacetate [model boundary]
- (EX_cpd00210_e): taurine [extracellular region] <=> taurine [model boundary]
- (EX_cpd00268_e): thiosulfate [extracellular region] <=> thiosulfate [model boundary]
- (EX_cpd00156_e): L-valine [extracellular region] <=> L-valine [model boundary]
- (EX_cpd00034_e): Zn(2+) [extracellular region] <=> Zn(2+) [model boundary]
- (EX_cpd00797_e): (R)-3-hydroxybutanoate [extracellular region] <=> (R)-3-hydroxybutanoate [model boundary]
- (BIOMASS_EXT/EX_cpd11416_c): biomass [cytoplasm] <=> biomass [model boundary]
- (EX_cpd11582_e): Ala L Thr L [extracellular region] <=> Ala L Thr L [model boundary]
- (EX_cpd11586_e): Ala L glu L [extracellular region] <=> Ala L glu L [model boundary]
- (EX_cpd11583_e): L-alanyl-L-leucine [extracellular region] <=> L-alanyl-L-leucine [model boundary]
- (EX_cpd11581_e): Gly asn L [extracellular region] <=> Gly asn L [model boundary]
- (EX_cpd11592_e): Gly glu L [extracellular region] <=> Gly glu L [model boundary]
- (EX_cpd11588_e): Gly pro L [extracellular region] <=> Gly pro L [model boundary]
- (EX_cpd11578_e): 1-hexanesulfonic acid [extracellular region] <=> 1-hexanesulfonic acid [model boundary]
- (EX_cpd11590_e): Met L ala L [extracellular region] <=> Met L ala L [model boundary]
- (EX_cpd11576_e): L methionine R oxide [extracellular region] <=> L methionine R oxide [model boundary]
- (EX_cpd00280_e): beta-D-galacturonate [extracellular region] <=> beta-D-galacturonate [model boundary]
- (EX_cpd00023_e): L-glutamate [extracellular region] <=> L-glutamate [model boundary]
- (EX_cpd00138_e): D-mannose [extracellular region] <=> D-mannose [model boundary]
- (EX_cpd01914_e): L-methionine S-oxide [extracellular region] <=> L-methionine S-oxide [model boundary]
- (EX_cpd00314_e): D-mannitol [extracellular region] <=> D-mannitol [model boundary]
- (EX_cpd00009_e): phosphate [extracellular region] <=> phosphate [model boundary]
- (EX_cpd00129_e): L-proline [extracellular region] <=> L-proline [model boundary]
- (EX_cpd00076_e): sucrose [extracellular region] <=> sucrose [model boundary]
- (EX_cpd00073_e): urea [extracellular region] <=> urea [model boundary]
- (EX_cpd00305_e): thiamine [extracellular region] <=> thiamine [model boundary]
- (EX_cpd11596_e): butane-1-sulfonate [extracellular region] <=> butane-1-sulfonate [model boundary]
- (EX_cpd00082_e): D-fructose [extracellular region] <=> D-fructose [model boundary]
- (EX_cpd00106_e): fumarate [extracellular region] <=> fumarate [model boundary]
- (EX_cpd04097_e): Pb(2+) [extracellular region] <=> Pb(2+) [model boundary]
- (EX_cpd01242_e): 2-deoxy-D-ribose [extracellular region] <=> 2-deoxy-D-ribose [model boundary]
- (EX_cpd00164_e): D-glucuronate [extracellular region] <=> D-glucuronate [model boundary]
- (EX_cpd00794_e): alpha,alpha-trehalose [extracellular region] <=> alpha,alpha-trehalose [model boundary]
- (EX_cpd00492_e): N-acetyl-D-mannosamine [extracellular region] <=> N-acetyl-D-mannosamine [model boundary]
- (EX_cpd00226_e): hypoxanthine [extracellular region] <=> hypoxanthine [model boundary]
- (EX_cpd00276_e): beta-D-glucosamine [extracellular region] <=> beta-D-glucosamine [model boundary]
- (EX_cpd00122_e): N-acetyl-D-glucosamine [extracellular region] <=> N-acetyl-D-glucosamine [model boundary]
- (EX_cpd00130_e): (S)-malate [extracellular region] <=> (S)-malate [model boundary]
- (EX_cpd00069_e): L-tyrosine [extracellular region] <=> L-tyrosine [model boundary]
- (EX_cpd00092_e): Uracil [extracellular region] <=> Uracil [model boundary]
- (EX_cpd00609_e): D-glucarate [extracellular region] <=> D-glucarate [model boundary]
- (EX_cpd00065_e): L-tryptophan [extracellular region] <=> L-tryptophan [model boundary]
- (EX_cpd00652_e): galactarate [extracellular region] <=> galactarate [model boundary]
- (EX_cpd00039_e): L-lysine [extracellular region] <=> L-lysine [model boundary]
- (EX_cpd00635_e): Cbl [extracellular region] <=> Cbl [model boundary]
- (EX_cpd00107_e): L-leucine [extracellular region] <=> L-leucine [model boundary]
- (EX_cpd00179_e): D-maltose [extracellular region] <=> D-maltose [model boundary]
- (EX_cpd00027_e): D-glucose [extracellular region] <=> D-glucose [model boundary]
- (EX_cpd01092_e): allantoin [extracellular region] <=> allantoin [model boundary]
- (EX_cpd00041_e): L-aspartate [extracellular region] <=> L-aspartate [model boundary]
- (EX_cpd00098_e): choline [extracellular region] <=> choline [model boundary]
- (EX_cpd11589_e): glycyl-L-aspartate [extracellular region] <=> glycyl-L-aspartate [model boundary]
- (EX_cpd11580_e): glycyl-L-glutamine [extracellular region] <=> glycyl-L-glutamine [model boundary]
- (EX_cpd11591_e): glycyl-L-methionine [extracellular region] <=> glycyl-L-methionine [model boundary]
- (EX_cpd00281_e): 4-aminobutanoate [extracellular region] <=> 4-aminobutanoate [model boundary]
- (EX_cpd00142_e): acetoacetate [extracellular region] <=> acetoacetate [model boundary]
- (EX_cpd00117_e): D-alanine [extracellular region] <=> D-alanine [model boundary]
- (EX_cpd00051_e): L-arginine [extracellular region] <=> L-arginine [model boundary]
- (EX_cpd00211_e): butanoate [extracellular region] <=> butanoate [model boundary]
- (EX_cpd00063_e): Ca(2+) [extracellular region] <=> Ca(2+) [model boundary]. EC 3.6.3.8
- (EX_cpd01012_e): Cd(2+) [extracellular region] <=> Cd(2+) [model boundary]
- (EX_cpd01017_e): L-cysteinylglycine [extracellular region] <=> L-cysteinylglycine [model boundary]
- (EX_cpd00137_e): citrate [extracellular region] <=> citrate [model boundary]
- (EX_cpd00099_e): chloride [extracellular region] <=> chloride [model boundary]
- (EX_cpd00011_e): CO2 [extracellular region] <=> CO2 [model boundary]
- (EX_cpd00149_e): Co(2+) [extracellular region] <=> Co(2+) [model boundary]
- (EX_cpd00307_e): cytosine [extracellular region] <=> cytosine [model boundary]
- (EX_cpd00058_e): Cu(2+) [extracellular region] <=> Cu(2+) [model boundary]
- (EX_cpd00550_e): D-serine [extracellular region] <=> D-serine [model boundary]
- (EX_cpd00162_e): ethanolamine [extracellular region] <=> ethanolamine [model boundary]
- (EX_cpd11579_e): ethane-1-sulfonate [extracellular region] <=> ethane-1-sulfonate [model boundary]
- (EX_cpd00001_e): H2O [extracellular region] <=> H2O [model boundary]
- (EX_cpd03847_e): tetradecanoate [extracellular region] <=> tetradecanoate [model boundary]
- (EX_cpd00214_e): hexadecanoate [extracellular region] <=> hexadecanoate [model boundary]
- (EX_cpd01080_e): octadecanoate [extracellular region] <=> octadecanoate [model boundary]
- (EX_cpd10515_e): Fe(2+) [extracellular region] <=> Fe(2+) [model boundary]
- (EX_cpd10516_e): Fe(3+) [extracellular region] <=> Fe(3+) [model boundary]
- (EX_cpd11585_e): L-alanylglycine [extracellular region] <=> L-alanylglycine [model boundary]
- (EX_cpd11593_e): L-alanyl-L-aspartate [extracellular region] <=> L-alanyl-L-aspartate [model boundary]
- (EX_cpd11575_e): 3-(N-morpholino)propanesulfonate [extracellular region] <=> 3-(N-morpholino)propanesulfonate [model boundary]
- (EX_cpd15605_e): Gly-Phe [extracellular region] <=> Gly-Phe [model boundary]
- (EX_cpd15603_e): Gly-Cys [extracellular region] <=> Gly-Cys [model boundary]
- (EX_cpd15606_e): Gly-Tyr [extracellular region] <=> Gly-Tyr [model boundary]
- (EX_cpd11587_e): L-alanyl-L-glutamine [extracellular region] <=> L-alanyl-L-glutamine [model boundary]
- (EX_cpd03424_e): Vitamin B12 [extracellular region] <=> Vitamin B12 [model boundary]
- (EX_cpd11584_e): L-alanyl-L-histidine [extracellular region] <=> L-alanyl-L-histidine [model boundary]
- (EX_cpd15604_e): glycyl-L-leucine [extracellular region] <=> glycyl-L-leucine [model boundary]
- (EX_cpd00423_e): Vitamin B12r [extracellular region] <=> Vitamin B12r [model boundary]
